Organism: Methanobrevibacter ruminantium M1. Proteins placed by automatic annotation (unreviewed entries).

Sub-pathway: 5,10-methenyl-5,6,7,8-tetrahydromethanopterin from CO(2)
Step 1 of 3: formylmethanofuran dehydrogenase (EC 1.2.7.12). Genes: fwdC (mru_0345, D3E021)
  N-formylmethanofuran + 2 oxidized [2Fe-2S]-[ferredoxin] + H2O = methanofuran + 2 reduced [2Fe-2S]-[ferredoxin] + CO2 + H(+) [RHEA:19841]
Step 2 of 3: formylmethanofuran--tetrahydromethanopterin N-formyltransferase (EC 2.3.1.101). Genes: ftr2 (mru_2022, D3E0E8)
  N-formylmethanofuran + 5,6,7,8-tetrahydromethanopterin + H(+) = N(5)-formyl-5,6,7,8-tetrahydromethanopterin + methanofuran [RHEA:18061]
Step 3 of 3: methenyltetrahydromethanopterin cyclohydrolase (EC 3.5.4.27). Genes: mch (mru_1619, D3E4S5)
  5,10-methenyl-5,6,7,8-tetrahydromethanopterin + H2O = N(5)-formyl-5,6,7,8-tetrahydromethanopterin + H(+) [RHEA:19053]

Sub-pathway: 5,10-methylene-5,6,7,8-tetrahydromethanopterin from 5,10-methenyl-5,6,7,8-tetrahydromethanopterin (coenzyme F420 route)
Step 1 of 1: methylenetetrahydromethanopterin dehydrogenase (EC 1.5.98.1). Genes: mtd (mru_2142, D3E118)
  5,10-methylenetetrahydromethanopterin + oxidized coenzyme F420-(gamma-L-Glu)(n) + 2 H(+) = 5,10-methenyl-5,6,7,8-tetrahydromethanopterin + reduced coenzyme F420-(gamma-L-Glu)(n) [RHEA:16721]

Sub-pathway: 5,10-methylene-5,6,7,8-tetrahydromethanopterin from 5,10-methenyl-5,6,7,8-tetrahydromethanopterin (hydrogen route)
Step 1 of 1: 5,10-methenyltetrahydromethanopterin hydrogenase (EC 1.12.98.2). Genes: hmd (mru_0526, D3E194)
  5,10-methenyl-5,6,7,8-tetrahydromethanopterin + H2 = 5,10-methylenetetrahydromethanopterin + H(+) [RHEA:20017]

Sub-pathway: methyl-coenzyme M from 5,10-methylene-5,6,7,8-tetrahydromethanopterin
Step 1 of 2: 5,10-methylenetetrahydromethanopterin reductase (EC 1.5.98.2). Genes: mer (mru_0569, D3E1K9)
  5-methyl-5,6,7,8-tetrahydromethanopterin + oxidized coenzyme F420-(gamma-L-Glu)(n) + H(+) = 5,10-methylenetetrahydromethanopterin + reduced coenzyme F420-(gamma-L-Glu)(n) [RHEA:21144]
Step 2 of 2: tetrahydromethanopterin S-methyltransferase (EC 7.2.1.4). Genes: mtrG (mru_1917, D3E043), mtrF (mru_1918, D3E044), mtrB (mru_1920, D3E046), mtrC (mru_1921, D3E047), mtrD (mru_1922, D3E048), mtrE (mru_1923, D3E049)
  5-methyl-5,6,7,8-tetrahydromethanopterin + coenzyme M + 2 Na(+)(in) = 5,6,7,8-tetrahydromethanopterin + methyl-coenzyme M + 2 Na(+)(out) [RHEA:53492]

Pathway: methanogenesis from CO(2) (one-carbon metabolism) in Methanobrevibacter ruminantium M1.
